Pathway: Tryptophan metabolism - Ornithorhynchus anatinus (platypus)
KEGG pathway oaa00380
Organism: Ornithorhynchus anatinus (platypus) (Eukaryotes > Animals > Mammals > Monotremata)
Derived from the reference map by orthology, which does not show that the pathway is active here.
Class: Metabolism > Amino acid metabolism

## Tryptophan metabolism, tryptophan => kynurenine => 2-aminomuconate (module M00038, complete in this genome)
(1) L-Tryptophan => L-Formylkynurenine. L-Tryptophan + Oxygen <=> L-Formylkynurenine (R00678, EC 1.13.11.11, 1.13.11.52). Catalysed by tryptophan 2,3-dioxygenase: TDO2 (100075117); indoleamine 2,3-dioxygenase: IDO2 (100085939), IDO1 (100086385).
(2) L-Formylkynurenine => L-Kynurenine. L-Formylkynurenine + H2O <=> Formate + L-Kynurenine (R01959, EC 3.5.1.9). Catalysed by arylformamidase: AFMID (100092470).
(3) L-Kynurenine => 3-Hydroxy-L-kynurenine. L-Kynurenine + Oxygen + NADPH + H+ <=> 3-Hydroxy-L-kynurenine + NADP+ + H2O (R01960, EC 1.14.13.9). Catalysed by kynurenine 3-monooxygenase: KMO (100083596).
(4) 3-Hydroxy-L-kynurenine => 3-Hydroxyanthranilate. 3-Hydroxy-L-kynurenine + H2O <=> 3-Hydroxyanthranilate + L-Alanine (R02668, EC 3.7.1.3). Catalysed by kynureninase: KYNU (100085483), 100088462.
(5) 3-Hydroxyanthranilate => 2-Amino-3-carboxymuconate semialdehyde. 3-Hydroxyanthranilate + Oxygen <=> 2-Amino-3-carboxymuconate semialdehyde (R02665, EC 1.13.11.6). Catalysed by 3-hydroxyanthranilate 3,4-dioxygenase: HAAO (100078929).
(6) 2-Amino-3-carboxymuconate semialdehyde => 2-Aminomuconate semialdehyde. 2-Amino-3-carboxymuconate semialdehyde <=> 2-Aminomuconate semialdehyde + CO2 (R04323, EC 4.1.1.45). Catalysed by aminocarboxymuconate-semialdehyde decarboxylase: ACMSD (100079942).
(7) 2-Aminomuconate semialdehyde => 2-Aminomuconate. 2-Aminomuconate semialdehyde + NAD+ + H2O <=> 2-Aminomuconate + H+ + NADH (R03889, EC 1.2.1.32). Catalysed by aminomuconate-semialdehyde dehydrogenase: ALDH8A1 (100080498).

## Melatonin biosynthesis, animals, tryptophan => serotonin => melatonin (module M00037, complete in this genome)
(1) L-Tryptophan => 5-Hydroxy-L-tryptophan. Tetrahydrobiopterin + L-Tryptophan + Oxygen <=> 5-Hydroxy-L-tryptophan + Dihydrobiopterin + H2O (R01814, EC 1.14.16.4). Catalysed by tryptophan 5-monooxygenase: TPH1 (100090381).
(2) 5-Hydroxy-L-tryptophan => Serotonin. 5-Hydroxy-L-tryptophan <=> Serotonin + CO2 (R02701, EC 4.1.1.28). Catalysed by aromatic-L-amino-acid/L-tryptophan decarboxylase: DDC (100074589).
(3) Serotonin => N-Acetylserotonin. Acetyl-CoA + Serotonin <=> CoA + N-Acetylserotonin (R02911, EC 2.3.1.87). Catalysed by arylalkylamine N-acetyltransferase: AANAT (100076568).
(4) N-Acetylserotonin => Melatonin. S-Adenosyl-L-methionine + N-Acetylserotonin <=> S-Adenosyl-L-homocysteine + Melatonin (R03130, EC 2.1.1.4). Catalysed by acetylserotonin O-methyltransferase: ASMT (100073659).

## Further reactions
  L-Tryptophan => Tryptamine. L-Tryptophan <=> Tryptamine + CO2 (R00685, EC 4.1.1.105, 4.1.1.28). Catalysed by aromatic-L-amino-acid/L-tryptophan decarboxylase: DDC.
  3-Hydroxyanthranilate => Cinnavalininate. 2 3-Hydroxyanthranilate + 4 Oxygen <=> Cinnavalininate + 2 Superoxide + 2 Hydrogen peroxide + 2 H+ (R02670, EC 1.11.1.6). Catalysed by catalase: CAT (100076353).
  Indole-3-acetaldehyde => Indole-3-acetate. Indole-3-acetaldehyde + NAD+ + H2O <=> Indole-3-acetate + NADH + H+ (R02678, EC 1.2.1.3). Catalysed by aldehyde dehydrogenase (NAD+): ALDH2 (100074904), ALDH1B1 (100090227), ALDH3A2 (100076898); aldehyde dehydrogenase family 9 member A1: ALDH9A1 (100076925); aldehyde dehydrogenase family 7 member A1: ALDH7A1 (100074256).
  L-Formylkynurenine => Formylanthranilate. L-Formylkynurenine + H2O <=> Formylanthranilate + L-Alanine (R03936, EC 3.7.1.3). Catalysed by kynureninase: KYNU, 100088462.
  Formylanthranilate => Anthranilate. Formylanthranilate + H2O <=> Formate + Anthranilate (R00988, EC 3.5.1.9). Catalysed by arylformamidase: AFMID.
  L-Kynurenine => Anthranilate. L-Kynurenine + H2O <=> Anthranilate + L-Alanine (R00987, EC 3.7.1.3). Catalysed by kynureninase: KYNU, 100088462.
  L-Kynurenine => 4-(2-Aminophenyl)-2,4-dioxobutanoate. L-Kynurenine + 2-Oxoglutarate <=> 4-(2-Aminophenyl)-2,4-dioxobutanoate + L-Glutamate (R01956, EC 2.6.1.7). Catalysed by kynurenine---oxoglutarate transaminase / cysteine-S-conjugate beta-lyase / glutamine---phenylpyruvate transaminase: KYAT3 (100074828), KYAT1 (100074153); kynurenine/2-aminoadipate aminotransferase: AADAT (100076580).
  3-Hydroxy-L-kynurenine => 4-(2-Amino-3-hydroxyphenyl)-2,4-dioxobutanoate. 3-Hydroxy-L-kynurenine + 2-Oxoglutarate <=> 4-(2-Amino-3-hydroxyphenyl)-2,4-dioxobutanoate + L-Glutamate (R04171, EC 2.6.1.7). Catalysed by kynurenine---oxoglutarate transaminase / cysteine-S-conjugate beta-lyase / glutamine---phenylpyruvate transaminase: KYAT3, KYAT1; kynurenine/2-aminoadipate aminotransferase: AADAT.
  3-Hydroxykynurenamine => 4,8-Dihydroxyquinoline. 3-Hydroxykynurenamine + Oxygen <=> 4,8-Dihydroxyquinoline + Ammonia + Hydrogen peroxide (R04907, EC 1.4.3.4). Catalysed by monoamine oxidase: 100081953, MAOA (100082010).
  Glutaryl-CoA => Crotonoyl-CoA. Glutaryl-CoA + Electron-transferring flavoprotein <=> Crotonoyl-CoA + Reduced electron-transferring flavoprotein + CO2 (R02488, EC 1.3.8.6). Catalysed by glutaryl-CoA dehydrogenase: GCDH (100079305).
  Crotonoyl-CoA => (S)-3-Hydroxybutanoyl-CoA. (S)-3-Hydroxybutanoyl-CoA <=> Crotonoyl-CoA + H2O (R03026, EC 4.2.1.17). Catalysed by enoyl-CoA hydratase: ECHS1 (100082869); enoyl-CoA hydratase / 3-hydroxyacyl-CoA dehydrogenase / 3,2-trans-enoyl-CoA isomerase: EHHADH (100082172); enoyl-CoA hydratase / long-chain 3-hydroxyacyl-CoA dehydrogenase: HADHA (100077524).
  (S)-3-Hydroxybutanoyl-CoA => Acetoacetyl-CoA. (S)-3-Hydroxybutanoyl-CoA + NAD+ <=> Acetoacetyl-CoA + NADH + H+ (R01975, EC 1.1.1.35). Catalysed by 3-hydroxyacyl-CoA dehydrogenase: HADH (100080904); enoyl-CoA hydratase / 3-hydroxyacyl-CoA dehydrogenase / 3,2-trans-enoyl-CoA isomerase: EHHADH.
  Acetoacetyl-CoA => Acetyl-CoA. 2 Acetyl-CoA <=> CoA + Acetoacetyl-CoA (R00238, EC 2.3.1.9). Catalysed by acetyl-CoA C-acetyltransferase: ACAT1 (100077367), ACAT2 (100078952).
  5-Hydroxy-L-tryptophan => 5-Hydroxy-N-formylkynurenine. 5-Hydroxy-L-tryptophan + Oxygen <=> 5-Hydroxy-N-formylkynurenine (R02702, EC 1.13.11.52). Catalysed by indoleamine 2,3-dioxygenase: IDO2, IDO1.
  5-Hydroxy-N-formylkynurenine => 5-Hydroxykynurenine. 5-Hydroxy-N-formylkynurenine + H2O <=> 5-Hydroxykynurenine + Formate (R04911, EC 3.5.1.9). Catalysed by arylformamidase: AFMID.
  5-Hydroxykynurenine => 5-Hydroxykynurenamine. 5-Hydroxykynurenamine + CO2 <=> 5-Hydroxykynurenine (R04909, EC 4.1.1.28). Catalysed by aromatic-L-amino-acid/L-tryptophan decarboxylase: DDC.
  5-Hydroxykynurenamine => 4,6-Dihydroxyquinoline. 5-Hydroxykynurenamine + H2O + Oxygen <=> 4,6-Dihydroxyquinoline + Ammonia + Hydrogen peroxide + H2O (R04908, EC 1.4.3.4). Catalysed by monoamine oxidase: 100081953, MAOA.
  Serotonin => 5-Hydroxyindoleacetaldehyde. Serotonin + H2O + Oxygen <=> 5-Hydroxyindoleacetaldehyde + Ammonia + Hydrogen peroxide (R02908, EC 1.4.3.4). Catalysed by monoamine oxidase: 100081953, MAOA.
  5-Hydroxyindoleacetaldehyde => 5-Hydroxyindoleacetate. 5-Hydroxyindoleacetaldehyde + NAD+ + H2O <=> 5-Hydroxyindoleacetate + H+ + NADH (R04903, EC 1.2.1.3). Catalysed by aldehyde dehydrogenase (NAD+): ALDH2, ALDH1B1, ALDH3A2; aldehyde dehydrogenase family 9 member A1: ALDH9A1; aldehyde dehydrogenase family 7 member A1: ALDH7A1.
  5-Hydroxyindoleacetate => 5-Methoxyindoleacetate. S-Adenosyl-L-methionine + 5-Hydroxyindoleacetate <=> S-Adenosyl-L-homocysteine + 5-Methoxyindoleacetate (R04905, EC 2.1.1.4). Catalysed by acetylserotonin O-methyltransferase: ASMT.
  Serotonin => Formyl-5-hydroxykynurenamine. Serotonin + Oxygen <=> Formyl-5-hydroxykynurenamine (R02909, EC 1.13.11.52). Catalysed by indoleamine 2,3-dioxygenase: IDO2, IDO1.
  Melatonin => Formyl-N-acetyl-5-methoxykynurenamine. Melatonin + Oxygen <=> Formyl-N-acetyl-5-methoxykynurenamine (R03628, EC 1.13.11.52). Catalysed by indoleamine 2,3-dioxygenase: IDO2, IDO1.
  Melatonin => 6-Hydroxymelatonin. Melatonin + [Reduced NADPH---hemoprotein reductase] + Oxygen <=> 6-Hydroxymelatonin + [Oxidized NADPH---hemoprotein reductase] + H2O (R03629, EC 1.14.14.1). Catalysed by cytochrome P450 family 1 subfamily A1: CYP1A1 (100080942); cytochrome P450 family 1 subfamily B1: CYP1B1 (100079784).
  Tryptamine => Indole-3-acetaldehyde. Tryptamine + H2O + Oxygen <=> Indole-3-acetaldehyde + Ammonia + Hydrogen peroxide (R02173, EC 1.4.3.22, 1.4.3.4). Catalysed by monoamine oxidase: 100081953, MAOA; diamine oxidase: 100077877.

## Other genes on the map
  OGDHL (100077907): oxoglutarate dehydrogenase-like [K00164; EC 1.2.4.2]

## Modules complete in this genome
  Melatonin biosynthesis, animals, tryptophan => serotonin => melatonin (M00037)
  Tryptophan metabolism, tryptophan => kynurenine => 2-aminomuconate (M00038)
  NAD biosynthesis, tryptophan => quinolinate => NAD (M00912)
